Glycerol degradation via glycerol kinase pathway in Paenibacillus ferrarius

Class: Polyol metabolism. Proteins placed by automatic annotation (unreviewed entries).

Sub-pathway: sn-glycerol 3-phosphate from glycerol
Step 1 of 1: glycerol kinase (EC 2.7.1.30). Genes: glpK (BC351_05635, A0A1V4HF33)
  glycerol + ATP = sn-glycerol 3-phosphate + ADP + H(+) [RHEA:21644]

Sub-pathway: glycerone phosphate from sn-glycerol 3-phosphate (anaerobic route)
Step 1 of 1: glycerol-3-phosphate dehydrogenase (EC 1.1.5.3). Genes: BC351_05630 (A0A1V4HFR7)
  a quinone + sn-glycerol 3-phosphate = dihydroxyacetone phosphate + a quinol [RHEA:18977]
